A KEGG organism pathway
Organism: Psittacula echo (Mauritius parakeet) (Eukaryotes > Animals > Birds > Psittaciformes)
The steps and any description are KEGG's general ones. This genome's genes are matched to them by orthology.
Only part of this genome's gene assignments is listed here.

Reactions
Phosphatidylcholine => Linoleate. Phosphatidylcholine + H2O <=> 1-Acyl-sn-glycero-3-phosphocholine + Linoleate (R07064, EC 3.1.1.4). Catalysed by secretory phospholipase A2: LOC308218565 (308218565), PLA2G12B (308222955), PLA2G1B (308226543), LOC308228173 (308228173), PLA2G12A (308232813); phospholipase B1, membrane-associated: PLB1 (308219691); cytosolic phospholipase A2: LOC308221327 (308221327), LOC308221328 (308221328), LOC308221329 (308221329), LOC308221330 (308221330), LOC308221331 (308221331), LOC308221333 (308221333), PLA2G4F (308221584), LOC308221585 (308221585), PLA2G4A (308223706); calcium-independent phospholipase A2: PLA2G6 (308220079).

Name of this pathway: Linoleic acid metabolism - Psittacula echo (Mauritius parakeet)
KEGG pathway pech00591
Class: Metabolism > Lipid metabolism
